Phospholipid biosynthesis in Cryobacterium arcticum PAMC 27867

Genome GCF_001679725.1 (Actinomycetota); 5 of 8 orthologous groups present.

- PlsC, 1-acyl-sn-glycerol-3-phosphate acyltransferase (COG0204; EC 2.3.1.51): PA27867_RS04395 (WP_084021364.1, 227 aa), PA27867_RS07895 (WP_066595060.1, 229 aa), PA27867_RS08035 (WP_066595118.1, 260 aa), PA27867_RS10820 (WP_236900687.1, 270 aa)
  a 1-acyl-sn-glycero-3-phosphate + an acyl-CoA = a 1,2-diacyl-sn-glycero-3-phosphate + CoA
- CdsA, CDP-diglyceride synthetase (COG0575; EC 2.7.7.41): PA27867_RS10380 (WP_084021410.1, 326 aa)
  a 1,2-diacyl-sn-glycero-3-phosphate + CTP + H(+) = a CDP-1,2-diacyl-sn-glycerol + diphosphate
- Cls, Phosphatidylserine/phosphatidylglycerophosphate/cardiolipin synthase (COG1502; EC 2.7.8.8): PA27867_RS12555 (WP_066596817.1, 484 aa), PA27867_RS15790 (WP_236900740.1, 487 aa)
  a CDP-1,2-diacyl-sn-glycerol + L-serine = a 1,2-diacyl-sn-glycero-3-phospho-L-serine + CMP + H(+)
- PgsA, Phosphatidylglycerophosphate synthase (COG0558; EC 2.7.8.5): PA27867_RS04690 (WP_066593934.1, 270 aa), PA27867_RS05800 (WP_066594353.1, 197 aa), PA27867_RS07845 (WP_236900876.1, 192 aa)
  a CDP-1,2-diacyl-sn-glycerol + sn-glycerol 3-phosphate = a 1,2-diacyl-sn-glycero-3-phospho-(1'-sn-glycero-3'-phosphate) + CMP + H(+)
- PgpB, Membrane-associated phospholipid phosphatase (COG0671; EC 3.1.3.27): PA27867_RS02120 (WP_084020562.1, 253 aa), PA27867_RS06665 (WP_066594639.1, 242 aa), PA27867_RS12635 (WP_066596847.1, 259 aa), PA27867_RS19370 (WP_066600435.1, 232 aa)
  a 1,2-diacyl-sn-glycero-3-phospho-(1'-sn-glycero-3'-phosphate) + H2O = a 1,2-diacyl-sn-glycero-3-phospho-(1'-sn-glycerol) + phosphate
Not found in this genome: PlsB (COG2937), Psd (COG0688), PgpA (COG1267)
